Organism: Halomicronema hongdechloris C2206. Proteins placed by automatic annotation (unreviewed entries).

Sub-pathway: UDP-N-acetyl-alpha-D-glucosamine from N-acetyl-alpha-D-glucosamine 1-phosphate
Step 1 of 1: UDP-N-acetylglucosamine diphosphorylase (EC 2.7.7.23); glucosamine-1-phosphate N-acetyltransferase (EC 2.3.1.157). Genes: glmU_3 (XM38_030760, A0A1Z3HPD4)
  N-acetyl-alpha-D-glucosamine 1-phosphate + UTP + H(+) = UDP-N-acetyl-alpha-D-glucosamine + diphosphate [RHEA:13509]
  alpha-D-glucosamine 1-phosphate + acetyl-CoA = N-acetyl-alpha-D-glucosamine 1-phosphate + CoA + H(+) [RHEA:13725]

Pathway: UDP-N-acetyl-alpha-D-glucosamine biosynthesis (nucleotide-sugar biosynthesis) in Halomicronema hongdechloris C2206.
